Isopentenyl diphosphate biosynthesis via DXP pathway in Litoreibacter ponti

Class: Isoprenoid biosynthesis. Proteins placed by automatic annotation (unreviewed entries).

Sub-pathway: isopentenyl diphosphate from 1-deoxy-D-xylulose 5-phosphate
Step 1 of 6: 1-deoxy-D-xylulose-5-phosphate reductoisomerase (EC 1.1.1.267). Genes: dxr (C8N43_0533, A0A2T6BIK0)
  2-C-methyl-D-erythritol 4-phosphate + NADP(+) = 1-deoxy-D-xylulose 5-phosphate + NADPH + H(+) [RHEA:13717]
Step 3 of 6: 4-(cytidine 5'-diphospho)-2-C-methyl-D-erythritol kinase (EC 2.7.1.148). Genes: ispE (C8N43_2015, A0A2T6BMN5)
  4-CDP-2-C-methyl-D-erythritol + ATP = 4-CDP-2-C-methyl-D-erythritol 2-phosphate + ADP + H(+) [RHEA:18437]
Step 4 of 6: 2-C-methyl-D-erythritol 2,4-cyclodiphosphate synthase (EC 4.6.1.12); 2-C-methyl-D-erythritol 4-phosphate cytidylyltransferase (EC 2.7.7.60). Genes: ispDF (C8N43_0608, A0A2T6BIS7)
  4-CDP-2-C-methyl-D-erythritol 2-phosphate = 2-C-methyl-D-erythritol 2,4-cyclic diphosphate + CMP [RHEA:23864]
  2-C-methyl-D-erythritol 4-phosphate + CTP + H(+) = 4-CDP-2-C-methyl-D-erythritol + diphosphate [RHEA:13429]
Step 5 of 6: (E)-4-hydroxy-3-methylbut-2-enyl-diphosphate synthase (flavodoxin) (EC 1.17.7.3). Genes: ispG (C8N43_0322, A0A2T6BI02)
  (2E)-4-hydroxy-3-methylbut-2-enyl diphosphate + oxidized [flavodoxin] + H2O + 2 H(+) = 2-C-methyl-D-erythritol 2,4-cyclic diphosphate + reduced [flavodoxin] [RHEA:43604]
Step 6 of 6: 4-hydroxy-3-methylbut-2-enyl diphosphate reductase (EC 1.17.7.4). Genes: ispH (C8N43_1977, A0A2T6BMK1)
  dimethylallyl diphosphate + 2 oxidized [2Fe-2S]-[ferredoxin] + H2O = (2E)-4-hydroxy-3-methylbut-2-enyl diphosphate + 2 reduced [2Fe-2S]-[ferredoxin] + 2 H(+) [RHEA:24825]
  isopentenyl diphosphate + 2 oxidized [2Fe-2S]-[ferredoxin] + H2O = (2E)-4-hydroxy-3-methylbut-2-enyl diphosphate + 2 reduced [2Fe-2S]-[ferredoxin] + 2 H(+) [RHEA:24488]
